# Phenylalanine metabolism - Pyrobaculum ferrireducens
KEGG pathway pyr00360
Organism: Pyrobaculum ferrireducens (Prokaryotes > Archaea > Thermoproteota > Pyrobaculum)
The steps and any description are KEGG's general ones. This genome's genes are matched to them by orthology.
Class: Metabolism > Amino acid metabolism

## Reactions
* Phenylpyruvate <=> L-Phenylalanine. L-Phenylalanine + 2-Oxoglutarate <=> Phenylpyruvate + L-Glutamate (R00694, EC 2.6.1.1, 2.6.1.9). Catalysed by aspartate aminotransferase: P186_0208, P186_0478; histidinol-phosphate aminotransferase: P186_2381, P186_2410.
